Gut microbiome atlas model msp_0485: Folate biosynthesis
Organism: unclassified Bacteroides (metagenomic species pangenome msp_0485)
16 reactions.
The model file names no subsystems; reactions are grouped by the subsystem or pathway that their identifiers have in BiGG, VMH, KEGG or MetaCyc, so a group may be only a fragment of its pathway.

- H2O + GTP -> Formamidopyrimidine nucleoside triphosphate in the cytosol. GTP 7,8-8,9-dihydrolase (EC 3.5.4.16), no gene assigned.
- H2O + Formamidopyrimidine nucleoside triphosphate <-> Formate + H+ + 2,5-Diaminopyrimidine nucleoside triphosphate in the cytosol. Formamidopyrimidine nucleoside triphosphate 7,8-8,9-dihydrolase (EC 3.5.4.16), no gene assigned.
- 2,5-Diaminopyrimidine nucleoside triphosphate <-> 2,5-Diamino-6-(5'-triphosphoryl-3',4'-trihydroxy-2'-oxopentyl)- amino-4-oxopyrimidine in the cytosol. GTP 7,8-8,9-dihydrolase (EC 3.5.4.16, 6.-.-.-), no gene assigned.
- 2,5-Diamino-6-(5'-triphosphoryl-3',4'-trihydroxy-2'-oxopentyl)- amino-4-oxopyrimidine -> H2O + 7,8-Dihydroneopterin 3'-triphosphate in the cytosol. 2-Amino-4-hydroxy-6-(erythro-1,2,3-trihydroxypropyl) (EC 3.5.4.16), no gene assigned.
- 7,8-Dihydroneopterin 3'-triphosphate <-> H+ + Triphosphate + 6-Pyruvoyltetrahydropterin in the cytosol. 2-Amino-4-hydroxy-6-(erythro-1,2,3-trihydroxypropyl) (EC 4.2.3.12), no gene assigned.
- 3 H2O + 7,8-Dihydroneopterin 3'-triphosphate -> 3 Phosphate + 3 H+ + Dihydroneopterin in the cytosol. 2-Amino-4-hydroxy-6-(erythro-1,2,3-trihydroxypropyl) (EC 3.1.3.1), no gene assigned.
- Dihydroneopterin <-> Glycolaldehyde + 6-hydroxymethyl dihydropterin in the cytosol. 2-Amino-4-hydroxy-6-(D-erythro-1,2,3-trihydroxypropyl)-7,8- (EC 4.1.2.25), no gene assigned.
- ABEE + 6-hydroxymethyl dihydropterin -> H2O + Dihydropteroate in the cytosol. 2-Amino-4-hydroxy-6-hydroxymethyl-7,8-dihydropteridine:4- (EC 2.5.1.15), no gene assigned.
- ATP + L-Glutamate + Dihydropteroate -> ADP + Phosphate + H+ + Dihydrofolate in the cytosol. 7,8-dihydropteroate:L-glutamate ligase (ADP-forming) (EC 6.3.2.12, 6.3.2.17), no gene assigned.
- ATP + 6-hydroxymethyl dihydropterin -> AMP + 2-Amino-4-hydroxy-6-hydroxymethyl-7-8-dihydropteridinediphosphate in the cytosol. ATP:2-amino-4-hydroxy-6-hydroxymethyl-7,8-dihydropteridine (EC 2.7.6.3), no gene assigned.
- ABEE + 2-Amino-4-hydroxy-6-hydroxymethyl-7-8-dihydropteridinediphosphate -> PPi + Dihydropteroate in the cytosol. 2-Amino-4-hydroxy-6-hydroxymethyl-7,8-dihydropteridine- (EC 2.5.1.15), no gene assigned.
- L-Glutamine + Chorismate -> L-Glutamate + ADC in the cytosol. chorismate:L-glutamine aminotransferase (EC 2.6.1.85), no gene assigned.
- ATP + L-Glutamate + Tetrahydrofolate -> ADP + Phosphate + H+ + THF-L-glutamate in the cytosol. Tetrahydrofolate:L-glutamate gamma-ligase (ADP-forming) (EC 6.3.2.17), no gene assigned.
- ADC -> Pyruvate + H+ + ABEE in the cytosol. 4-amino-4-deoxychorismate pyruvate-lyase (EC 4.1.3.38), no gene assigned.
- NADH + H+ + Dihydrobiopterin -> NAD + Tetrahydrobiopterin in the cytosol. NADH:6,7-dihydropteridine oxidoreductase (EC 1.5.1.34), no gene assigned.
- NADPH + H+ + Dihydrobiopterin -> NADP + Tetrahydrobiopterin in the cytosol. NADPH:6,7-dihydropteridine oxidoreductase (EC 1.5.1.34), no gene assigned.